A KEGG organism pathway
Organism: Clostridium thermosuccinogenes (Prokaryotes > Bacteria > Clostridia > Clostridium)
Genes are placed on KEGG's reference pathway by orthology. The organism may not use every step.

## Reaction sequence 1
(1) Oxaloacetate + Acetyl-CoA <=> Citrate. Citrate + CoA <=> Acetyl-CoA + H2O + Oxaloacetate (R00351, EC 2.3.3.3). Catalysed by citrate (Re)-synthase: CDO33_16290.
(2) Citrate <=> Isocitrate. Citrate <=> cis-Aconitate + H2O (R01325, EC 4.2.1.3). Catalysed by aconitate hydratase: CDO33_16285. Then: Isocitrate <=> cis-Aconitate + H2O (R01900, EC 4.2.1.3). Catalysed by aconitate hydratase: CDO33_16285. Alternatively: Citrate <=> Isocitrate (R01324, EC 4.2.1.3). Catalysed by aconitate hydratase: CDO33_16285.
(3) Isocitrate => 2-Oxoglutarate. Isocitrate + NADP+ <=> Oxalosuccinate + NADPH + H+ (R01899, EC 1.1.1.42). Catalysed by isocitrate dehydrogenase: CDO33_04310. Then: Oxalosuccinate <=> 2-Oxoglutarate + CO2 (R00268, EC 1.1.1.42). Catalysed by isocitrate dehydrogenase: CDO33_04310. Alternatively: Isocitrate + NADP+ <=> 2-Oxoglutarate + CO2 + NADPH + H+ (R00267, EC 1.1.1.42). Catalysed by isocitrate dehydrogenase: CDO33_04310.

## Reaction sequence 2 (genes listed for only part of it)
(1) Acetyl-CoA + Oxaloacetate <=> Citrate. Reaction R00351 (CDO33_16290), as in step 1 of reaction sequence 1.
(2) Citrate <=> Isocitrate. Reaction R01325 (CDO33_16285), as in step 2 of reaction sequence 1. Then: Reaction R01900 (CDO33_16285), as in step 2 of reaction sequence 1. Alternatively: Reaction R01324 (CDO33_16285), as in step 2 of reaction sequence 1.
(3) Isocitrate => 2-Oxoglutarate. Reaction R01899 (CDO33_04310), as in step 3 of reaction sequence 1. Then: Reaction R00268 (CDO33_04310), as in step 3 of reaction sequence 1. Alternatively: Reaction R00267 (CDO33_04310), as in step 3 of reaction sequence 1.
(4) 2-Oxoglutarate + Enzyme N6-(lipoyl)lysine => [Dihydrolipoyllysine-residue succinyltransferase] S-succinyldihydrolipoyllysine. Reaction R00621 then R03316 or R01700. No gene is listed for this step.
(5) [Dihydrolipoyllysine-residue succinyltransferase] S-succinyldihydrolipoyllysine <=> Succinyl-CoA + Enzyme N6-(dihydrolipoyl)lysine. Reaction R02570. No gene is listed for this step.
(6) Enzyme N6-(dihydrolipoyl)lysine <=> Enzyme N6-(lipoyl)lysine. Reaction R07618. No gene is listed for this step.
Alternative to steps 4-5: 2-Oxoglutarate <=> Succinyl-CoA. 2 Reduced ferredoxin + Succinyl-CoA + CO2 + 2 H+ <=> 2 Oxidized ferredoxin + 2-Oxoglutarate + CoA (R01197, EC 1.2.7.11, 1.2.7.3). Catalysed by 2-oxoglutarate/2-oxoacid ferredoxin oxidoreductase subunit alpha: CDO33_09245; 2-oxoglutarate/2-oxoacid ferredoxin oxidoreductase subunit beta: CDO33_09240; 2-oxoglutarate ferredoxin oxidoreductase subunit delta: CDO33_09250; 2-oxoglutarate ferredoxin oxidoreductase subunit gamma: CDO33_09235.
(7) Succinyl-CoA <=> Succinate. Reaction R00405 or R00432 or R00727 or R10343. No gene is listed for this step.
(8) Succinate <=> Fumarate. Reaction R02164. No gene is listed for this step.
(9) Fumarate <=> (S)-Malate. (S)-Malate <=> Fumarate + H2O (R01082, EC 4.2.1.2). Catalysed by fumarate hydratase subunit alpha: CDO33_10920; fumarate hydratase subunit beta: CDO33_10915; fumarate hydratase, class II: fumC (CDO33_09905).
(10) (S)-Malate => Oxaloacetate. Reaction R00342 or R00361. No gene is listed for this step.

## Further reactions
Pyruvate <=> Acetyl-CoA. 2 Reduced ferredoxin + Acetyl-CoA + CO2 + 2 H+ <=> 2 Oxidized ferredoxin + Pyruvate + CoA (R01196, EC 1.2.7.1, 1.2.7.11). Catalysed by 2-oxoglutarate/2-oxoacid ferredoxin oxidoreductase subunit alpha: CDO33_09245; 2-oxoglutarate/2-oxoacid ferredoxin oxidoreductase subunit beta: CDO33_09240; pyruvate-ferredoxin/flavodoxin oxidoreductase: nifJ (CDO33_05250), nifJ (CDO33_11060).
Oxaloacetate => Phosphoenolpyruvate. GTP + Oxaloacetate <=> GDP + Phosphoenolpyruvate + CO2 (R00431, EC 4.1.1.32). Catalysed by phosphoenolpyruvate carboxykinase (GTP): CDO33_11145.
Oxaloacetate => Phosphoenolpyruvate. ITP + Oxaloacetate <=> IDP + Phosphoenolpyruvate + CO2 (R00726, EC 4.1.1.32). Catalysed by phosphoenolpyruvate carboxykinase (GTP): CDO33_11145.

The pathway described above: Citrate cycle (TCA cycle) - Clostridium thermosuccinogenes
KEGG pathway cthd00020
Class: Metabolism > Carbohydrate metabolism

The citrate cycle (TCA cycle, Krebs cycle) is an important aerobic pathway for the final steps of the oxidation of carbohydrates and fatty acids. The cycle starts with acetyl-CoA, the activated form of acetate, derived from glycolysis and pyruvate oxidation for carbohydrates and from beta oxidation of fatty acids. The two-carbon acetyl group in acetyl-CoA is transferred to the four-carbon compound of oxaloacetate to form the six-carbon compound of citrate. In a series of reactions two carbons in citrate are oxidized to CO2 and the reaction pathway supplies NADH for use in the oxidative phosphorylation and other metabolic processes. The pathway also supplies important precursor metabolites including 2-oxoglutarate. At the end of the cycle the remaining four-carbon part is transformed back to oxaloacetate. According to the genome sequence data, many organisms seem to lack genes for the full cycle, but contain genes for specific segments.

## Modules complete in this genome
Citrate cycle, first carbon oxidation, oxaloacetate => 2-oxoglutarate (M00010)
Pyruvate oxidation, pyruvate => acetyl-CoA (M00307)
